Carbohydrate metabolism > nucleotide sugar biosynthesis > UDP-D-glucuronic acid biosynthesis > myo-inositol oxidation pathway (MIOP) > D-glucuronic acid kinase
Brachypodium distachyon, MapMan bin assignment (PLAZA 5.0)

Identifier: 3.13.3.2.2
Parent bin: Carbohydrate metabolism > nucleotide sugar biosynthesis > UDP-D-glucuronic acid biosynthesis > myo-inositol oxidation pathway (MIOP)

Genes assigned to this bin (1):
- Bradi3g01894
